Organism: Chlamydomonas reinhardtii
Source: MapMan bin assignment (MapMan 3, JGI v5.5)

Genes assigned to this bin (1):
- CHLRE_01g021050v5 (uncharacterized protein)

MapMan bin: transport > metabolite transporters at the mitochondrial membrane;protein > targeting > mitochondria
Parent bin: transport > metabolite transporters at the mitochondrial membrane;protein > targeting
